EMBL GEMs Aestuariivita atlantica 22II S11 z3: Riboflavin metabolism
Organism: Aestuariivita atlantica 22II S11 z3
3 reactions and 4 genes.
The model file names no subsystems; reactions are grouped by the subsystem or pathway that their identifiers have in BiGG, VMH, KEGG or MetaCyc, so a group may be only a fragment of its pathway.

1. ACP1 FMN, EC 3.1.3.2
   FMN + H2O → Phosphate + Riboflavin  (cytosol)
   Genes: WP_050532219.1

2. GTP cyclohydrolase II
   GTP + 3 H2O → Formate + 2 H+ + Diphosphate + 2 5 Diamino 6 hydroxy 4 5 phosphoribosylamino pyrimidine  (cytosol)
   Genes: WP_050529037.1 or WP_050530687.1

3. Diaminohydroxyphosphoribosylaminopyrimidine deaminase
   H+ + H2O + 2 5 Diamino 6 hydroxy 4 5 phosphoribosylamino pyrimidine → 5-Amino-6-(5'-phosphoribosylamino)uracil + Ammonium  (cytosol)
   Genes: WP_050532027.1

Genes: WP_050532219.1, WP_050532027.1, WP_050529037.1, WP_050530687.1